L-leucine biosynthesis in Aquimarina spongiae

Class: Amino-acid biosynthesis. Proteins placed by automatic annotation (unreviewed entries).

Sub-pathway: L-leucine from 3-methyl-2-oxobutanoate
Step 2 of 4: 3-isopropylmalate dehydratase (EC 4.2.1.33). Genes: leuD (SAMN04488508_1159, A0A1M6LBA3), leuC (SAMN04488508_11510, A0A1M6LBE0)
  (2R,3S)-3-isopropylmalate = (2S)-2-isopropylmalate [RHEA:32287]
Step 3 of 4: 3-isopropylmalate dehydrogenase (EC 1.1.1.85). Genes: leuB (SAMN04488508_1158, A0A1M6LB48)
  (2R,3S)-3-isopropylmalate + NAD(+) = 4-methyl-2-oxopentanoate + CO2 + NADH [RHEA:32271]
Step 4 of 4: branched-chain-amino-acid transaminase (EC 2.6.1.42). Genes: SAMN04488508_10851 (A0A1M6IT27)
  L-isoleucine + 2-oxoglutarate = (S)-3-methyl-2-oxopentanoate + L-glutamate [RHEA:24801]
  L-leucine + 2-oxoglutarate = 4-methyl-2-oxopentanoate + L-glutamate [RHEA:18321]
  L-valine + 2-oxoglutarate = 3-methyl-2-oxobutanoate + L-glutamate [RHEA:24813]
Step 4 of 4: branched-chain-amino-acid transaminase (EC 2.6.1.42). Genes: SAMN04488508_110162 (A0A1M6KAC7)
  L-valine + 2-oxoglutarate = 3-methyl-2-oxobutanoate + L-glutamate [RHEA:24813]
  L-leucine + 2-oxoglutarate = 4-methyl-2-oxopentanoate + L-glutamate [RHEA:18321]
  L-isoleucine + 2-oxoglutarate = (S)-3-methyl-2-oxopentanoate + L-glutamate [RHEA:24801]
